# Cysteine and methionine metabolism - Candidatus Campylobacter infans
KEGG pathway cinf00270
Organism: Candidatus Campylobacter infans (Prokaryotes > Bacteria > Campylobacterota > Campylobacter)
Genes are placed on KEGG's reference pathway by orthology. The organism may not use every step.
Class: Metabolism > Amino acid metabolism

[Cysteine biosynthesis, serine => cysteine (module M00021, complete in this genome)]
1. L-Serine <=> O-Acetyl-L-serine. L-Serine + Acetyl-CoA <=> O-Acetyl-L-serine + CoA (R00586, EC 2.3.1.30). Catalysed by serine O-acetyltransferase: cysE (CINF_0534).
2. O-Acetyl-L-serine + Hydrogen sulfide => L-Cysteine. O-Acetyl-L-serine + Hydrogen sulfide <=> L-Cysteine + Acetate (R00897, EC 2.5.1.47). Catalysed by cysteine synthase: cysK (CINF_0544).

[Methionine biosynthesis, aspartate => homoserine => methionine (module M00017, partly present)]
1. L-Aspartate => 4-Phospho-L-aspartate. ATP + L-Aspartate <=> ADP + 4-Phospho-L-aspartate (R00480, EC 2.7.2.4). Catalysed by aspartate kinase: lysC (CINF_0987).
2. 4-Phospho-L-aspartate => L-Aspartate 4-semialdehyde. L-Aspartate 4-semialdehyde + Orthophosphate + NADP+ <=> 4-Phospho-L-aspartate + NADPH + H+ (R02291, EC 1.2.1.11). Catalysed by aspartate-semialdehyde dehydrogenase: asd (CINF_0185).
3. L-Aspartate 4-semialdehyde <=> L-Homoserine. L-Homoserine + NAD+ <=> L-Aspartate 4-semialdehyde + NADH + H+ (R01773, EC 1.1.1.3). Catalysed by homoserine dehydrogenase: hom (CINF_1476). Alternatively: L-Homoserine + NADP+ <=> L-Aspartate 4-semialdehyde + NADPH + H+ (R01775, EC 1.1.1.3). Catalysed by homoserine dehydrogenase: hom.
4. L-Homoserine <=> O-Succinyl-L-homoserine. Succinyl-CoA + L-Homoserine <=> CoA + O-Succinyl-L-homoserine (R01777, EC 2.3.1.46). Catalysed by homoserine O-acetyltransferase/O-succinyltransferase: metX (CINF_1472).
5. O-Succinyl-L-homoserine => L-Cystathionine. Reaction R03260. No gene is listed for this step.
6. From the product of step 3: L-Homoserine => O-Phospho-L-homoserine. ATP + L-Homoserine <=> ADP + O-Phospho-L-homoserine (R01771, EC 2.7.1.39). Catalysed by homoserine kinase: thrB (CINF_0243).
7. O-Phospho-L-homoserine => L-Cystathionine. Reaction R13363. No gene is listed for this step.
8. L-Cystathionine => L-Homocysteine. Reaction R01286. No gene is listed for this step.
9. L-Homocysteine => L-Methionine. 5-Methyltetrahydropteroyltri-L-glutamate + L-Homocysteine <=> Tetrahydropteroyltri-L-glutamate + L-Methionine (R04405, EC 2.1.1.14). Catalysed by 5-methyltetrahydropteroyltriglutamate--homocysteine methyltransferase: metE (CINF_0797).

[Further reactions]
- L-Methionine => S-Adenosyl-L-methionine. Orthophosphate + Diphosphate + S-Adenosyl-L-methionine <=> ATP + L-Methionine + H2O (R00177, EC 2.5.1.6). Catalysed by S-adenosylmethionine synthetase: metK (CINF_1164).
- 5'-Methylthioadenosine => 5-Methylthio-D-ribose. 5'-Methylthioadenosine + H2O <=> Adenine + 5-Methylthio-D-ribose (R01401, EC 3.2.2.9). Catalysed by adenosylhomocysteine/aminodeoxyfutalosine nucleosidase: pfs (CINF_0161).
- 5'-Methylthioadenosine => S-Methyl-5-thio-D-ribose 1-phosphate. 5'-Methylthioadenosine + Orthophosphate <=> Adenine + S-Methyl-5-thio-D-ribose 1-phosphate (R01402, EC 2.4.2.28). Catalysed by purine-nucleoside/S-methyl-5'-thioadenosine phosphorylase / adenosine deaminase: CINF_1418.
- S-Adenosyl-L-homocysteine => S-Ribosyl-L-homocysteine. S-Adenosyl-L-homocysteine + H2O <=> S-Ribosyl-L-homocysteine + Adenine (R00194, EC 3.2.2.9). Catalysed by adenosylhomocysteine/aminodeoxyfutalosine nucleosidase: pfs.
- S-Ribosyl-L-homocysteine => L-Homocysteine. S-Ribosyl-L-homocysteine <=> (S)-4,5-Dihydroxypentane-2,3-dione + L-Homocysteine (R01291, EC 4.4.1.21). Catalysed by S-ribosylhomocysteine lyase: luxS (CINF_0190).
- Methanethiol => L-Methionine. O-Acetyl-L-homoserine + Methanethiol <=> L-Methionine + Acetate (R00651, EC 2.5.1.49). Catalysed by O-acetylhomoserine (thiol)-lyase: metY (CINF_0546).
- L-Homoserine => O-Acetyl-L-homoserine. Acetyl-CoA + L-Homoserine <=> CoA + O-Acetyl-L-homoserine (R01776, EC 2.3.1.31). Catalysed by homoserine O-acetyltransferase/O-succinyltransferase: metX.
- O-Acetyl-L-homoserine => L-Homocysteine. O-Acetyl-L-homoserine + Hydrogen sulfide <=> L-Homocysteine + Acetate (R01287, EC 2.5.1.49). Catalysed by O-acetylhomoserine (thiol)-lyase: metY.
- O-Acetyl-L-homoserine => L-Homocysteine. O-Acetyl-L-homoserine + Thiosulfate + Thioredoxin + H+ <=> L-Homocysteine + Sulfite + Thioredoxin disulfide + Acetate (R02026). Catalysed by O-acetylhomoserine (thiol)-lyase: metY.
- 2-Oxobutanoate <=> (S)-2-Aminobutanoate. (S)-2-Aminobutanoate + 2-Oxoglutarate <=> 2-Oxobutanoate + L-Glutamate (R10991, EC 2.6.1.42). Catalysed by branched-chain amino acid aminotransferase: ilvE (CINF_1678).
- 3-Sulfino-L-alanine => 3-Sulfinylpyruvate. 3-Sulfino-L-alanine + 2-Oxoglutarate <=> 3-Sulfinylpyruvate + L-Glutamate (R02619, EC 2.6.1.1). Catalysed by aspartate aminotransferase: aspB (CINF_0806).
- L-Cysteine <=> Mercaptopyruvate. L-Cysteine + 2-Oxoglutarate <=> Mercaptopyruvate + Glutamate (R00896, EC 2.6.1.1). Catalysed by aspartate aminotransferase: aspB.
- L-Cysteate <=> 3-Sulfopyruvate. L-Cysteate + 2-Oxoglutarate <=> 3-Sulfopyruvate + L-Glutamate (R02433, EC 2.6.1.1). Catalysed by aspartate aminotransferase: aspB.
- O-Phospho-L-serine <=> 3-Phosphonooxypyruvate. O-Phospho-L-serine + 2-Oxoglutarate <=> 3-Phosphonooxypyruvate + L-Glutamate (R04173, EC 2.6.1.52). Catalysed by phosphoserine aminotransferase: serC (CINF_1524).
- 3-Phosphonooxypyruvate <=> 3-Phospho-D-glycerate. 3-Phospho-D-glycerate + NAD+ <=> 3-Phosphonooxypyruvate + NADH + H+ (R01513, EC 1.1.1.95). Catalysed by D-3-phosphoglycerate dehydrogenase / 2-oxoglutarate reductase: serA (CINF_0154).
- O-Phospho-L-serine => L-Cysteine. O-Phospho-L-serine + Hydrogen sulfide <=> L-Cysteine + Orthophosphate (R07274, EC 2.5.1.47). Catalysed by cysteine synthase: cysK.
- (2R)-3-Sulfolactate <=> 3-Sulfopyruvate. (2R)-3-Sulfolactate + NAD+ <=> 3-Sulfopyruvate + NADH + H+ (R07136, EC 1.1.1.37). Catalysed by malate dehydrogenase: mdh (CINF_1138).

[Modules complete in this genome]
- Cysteine biosynthesis, serine => cysteine (M00021)
